# Nicotinate and nicotinamide metabolism - Vibrio spartinae
KEGG pathway vsr00760
Organism: Vibrio spartinae (Prokaryotes > Bacteria > other Gammaproteobacteria > Vibrio)
Derived from the reference map by orthology, which does not show that the pathway is active here.
Class: Metabolism > Metabolism of cofactors and vitamins

NAD biosynthesis, aspartate => quinolinate => NAD (module M00115, complete in this genome):
Step 1: L-Aspartate => Iminoaspartate. L-Aspartate + Oxygen <=> Iminoaspartate + Hydrogen peroxide (R00481, EC 1.4.3.16). Catalysed by L-aspartate oxidase: nadB (Vspart_00506).
Step 2: Iminoaspartate => Quinolinate. Quinolinate + 2 H2O + Orthophosphate <=> Iminoaspartate + Glycerone phosphate (R04292, EC 2.5.1.72). Catalysed by quinolinate synthase: nadA (Vspart_01356).
Step 3: Quinolinate => Nicotinate D-ribonucleotide. Nicotinate D-ribonucleotide + Diphosphate + CO2 <=> Quinolinate + 5-Phospho-alpha-D-ribose 1-diphosphate (R03348, EC 2.4.2.19). Catalysed by nicotinate-nucleotide pyrophosphorylase (carboxylating): nadC (Vspart_00552).
Step 4: Nicotinate D-ribonucleotide <=> Deamino-NAD+. ATP + Nicotinate D-ribonucleotide <=> Diphosphate + Deamino-NAD+ (R03005, EC 2.7.7.18). Catalysed by nicotinate-nucleotide adenylyltransferase: nadD (Vspart_04469).
Step 5: Deamino-NAD+ => NAD+. ATP + Deamino-NAD+ + Ammonia <=> AMP + Diphosphate + NAD+ (R00189, EC 6.3.1.5). Catalysed by NAD+ synthase: nadE (Vspart_04470).

Further reactions:
* Succinate semialdehyde => Succinate. Succinate semialdehyde + NAD+ + H2O <=> Succinate + NADH + H+ (R00713, EC 1.2.1.16). Catalysed by succinate-semialdehyde dehydrogenase / glutarate-semialdehyde dehydrogenase: gabD (Vspart_00488).
* Succinate semialdehyde => Succinate. Succinate semialdehyde + NADP+ + H2O <=> Succinate + NADPH + H+ (R00714, EC 1.2.1.16, 1.2.1.79). Catalysed by succinate-semialdehyde dehydrogenase / glutarate-semialdehyde dehydrogenase: gabD.
* Nicotinate D-ribonucleotide <=> Nicotinate. Nicotinate D-ribonucleotide + Diphosphate + ADP + Orthophosphate <=> Nicotinate + 5-Phospho-alpha-D-ribose 1-diphosphate + ATP + H2O + H+ (R01724, EC 6.3.4.21). Catalysed by nicotinate phosphoribosyltransferase: pncB (Vspart_04402).
* Nicotinate D-ribonucleotide => Nicotinate D-ribonucleoside. Nicotinate D-ribonucleotide + H2O <=> Nicotinate D-ribonucleoside + Orthophosphate (R03346, EC 3.1.3.5). Catalysed by 5'-nucleotidase: Vspart_03546, Vspart_04002; 5'/3'-nucleotidase: surE (Vspart_02720); 5'-nucleotidase / UDP-sugar diphosphatase: yfkN (Vspart_02424).
* Nicotinate D-ribonucleoside <=> Nicotinate. Nicotinate D-ribonucleoside + Orthophosphate <=> Nicotinate + alpha-D-Ribose 1-phosphate + H+ (R02295, EC 2.4.2.1). Catalysed by purine-nucleoside phosphorylase: deoD1 (Vspart_02584).
* Deamino-NAD+ => Nicotinate D-ribonucleotide. Deamino-NAD+ + H2O <=> AMP + Nicotinate D-ribonucleotide (R03004, EC 3.6.1.22, 3.6.1.9). Catalysed by NAD+ diphosphatase: nudC (Vspart_03097); nucleoside triphosphate diphosphatase: mazG (Vspart_00521).
* Nicotinamide => Nicotinate. Nicotinamide + H2O <=> Nicotinate + Ammonia (R01268, EC 3.5.1.19). Catalysed by nicotinamidase/pyrazinamidase: Vspart_01630.
* NAD+ => Nicotinamide D-ribonucleotide. NAD+ + H2O <=> AMP + Nicotinamide D-ribonucleotide (R00103, EC 3.6.1.22, 3.6.1.9). Catalysed by NAD+ diphosphatase: nudC; nucleoside triphosphate diphosphatase: mazG.
* Nicotinamide D-ribonucleotide <=> NAD+. ATP + Nicotinamide D-ribonucleotide <=> Diphosphate + NAD+ (R00137, EC 2.7.7.18). Catalysed by nicotinate-nucleotide adenylyltransferase: nadD.
* NAD+ => NADP+. ATP + NAD+ <=> ADP + NADP+ (R00104, EC 2.7.1.23). Catalysed by NAD+ kinase: ppnK (Vspart_00890).
* NAD+ <=> NADP+. NADPH + NAD+ <=> NADP+ + NADH (R00112, EC 1.6.1.1). Catalysed by NAD(P) transhydrogenase: sthA (Vspart_03235).
* NAD+ => Nicotinamide. NAD+ + Histone N6-acetyl-L-lysine + H2O <=> Nicotinamide + Histone-L-lysine + O-Acetyl-ADP-ribose + H+ (R10633, EC 2.3.1.286). Catalysed by NAD-dependent protein deacetylase/lipoamidase: cobB_1 (Vspart_01705).
* NAD+ => Nicotinamide. NAD+ + Protein N6-acetyl-L-lysine + H2O <=> Nicotinamide + Protein lysine + O-Acetyl-ADP-ribose + H+ (R10634, EC 2.3.1.286). Catalysed by NAD-dependent protein deacetylase/lipoamidase: cobB_1.
* NAD+ <=> NADP+. NADPH + NAD+ + H+ <=> NADP+ + NADH + H+ (R13176, EC 7.1.1.1). Catalysed by proton-translocating NAD(P)+ transhydrogenase subunit alpha: pntA (Vspart_03982); proton-translocating NAD(P)+ transhydrogenase subunit beta: pntB (Vspart_03983).
* Nicotinamide D-ribonucleotide => Nicotinate D-ribonucleotide. Nicotinamide D-ribonucleotide + H2O <=> Nicotinate D-ribonucleotide + Ammonia (R02322, EC 3.5.1.42). Catalysed by nicotinamide-nucleotide amidase: pncC (Vspart_02696).
* Nicotinamide D-ribonucleotide => Nicotinamide-beta-riboside. Nicotinamide D-ribonucleotide + H2O <=> Nicotinamide-beta-riboside + Orthophosphate (R02323, EC 3.1.3.5). Catalysed by 5'-nucleotidase: Vspart_03546, Vspart_04002; 5'/3'-nucleotidase: surE; 5'-nucleotidase / UDP-sugar diphosphatase: yfkN.
* Nicotinamide-beta-riboside <=> Nicotinamide. Nicotinamide-beta-riboside + Orthophosphate <=> Nicotinamide + alpha-D-Ribose 1-phosphate (R02294, EC 2.4.2.1). Catalysed by purine-nucleoside phosphorylase: deoD1.

Compounds on the reference map, across all species:
NAD+; NADP+; Pyruvate; Succinate; L-Aspartate; Glycerone phosphate; Fumarate; Nicotinamide; Propanoate; Succinate semialdehyde; Nicotinate; 4-Aminobutanoate; Nicotinamide D-ribonucleotide; Nicotine; Deamino-NAD+; 2,3-Dimethylmaleate; 6-Hydroxynicotinate; (S)-6-Hydroxynicotine; 2,5-Dihydroxypyridine; Nicotinate D-ribonucleotide; 6-Hydroxypseudooxynicotine; Maleic acid; Maleamate; Methylitaconate; 1-Methylnicotinamide; 2-Methyleneglutarate; (R)-6-Hydroxynicotine; 2,6-Dihydroxypyridine; Nicotinamide-beta-riboside; 2,3,6-Trihydroxypyridine; (2R,3S)-2,3-Dimethylmalate; Quinolinate; 6-Oxo-1,4,5,6-tetrahydronicotinate; Nicotinurate; Iminoaspartate; Nicotinate D-ribonucleoside; N1-Methyl-2-pyridone-5-carboxamide; N1-Methyl-4-pyridone-5-carboxamide; 1-Methylpyrrolinium; 2,6-Dihydroxynicotinate; 2,6-Dihydroxypseudooxynicotine; 4-Methylaminobutyrate; 2,6-Dihydroxy-N-methylmyosmine; Blue pigment; 2-Formylglutarate; (R)-Nicotine; (S)-2-(Hydroxymethyl)glutarate; N-Formylmaleamic acid; 4-Oxo-1-(3-pyridyl)-1-butanone; 3-Succinoylpyridine; 6-Hydroxy-3-succinoylpyridine; Pseudooxynicotine; 3,3'-Bipyridine-2,2',5,5',6,6'-hexol; 5-(N-Methyl-4,5-dihydro-1H-pyrrol-2-yl)pyridin-2-ol; N-Methylmyosmine

Modules complete in this genome:
* NAD biosynthesis, aspartate => quinolinate => NAD (M00115)

Related pathways:
* Citrate cycle (TCA cycle); Alanine, aspartate and glutamate metabolism; Tryptophan metabolism; Pyruvate metabolism; C5-Branched dibasic acid metabolism
